MapMan bin: Protein biosynthesis > translation initiation > Pre-Initiation Complex (PIC) module
Species: Allium sativum
Database: MapMan bin assignment (PLAZA 5.0)
Identifier: 17.4.1
Parent bin: Protein biosynthesis > translation initiation
Child terms with annotated genes: Protein biosynthesis > translation initiation > Pre-Initiation Complex (PIC) module > eIF1 PIC assembly factor activity (5); Protein biosynthesis > translation initiation > Pre-Initiation Complex (PIC) module > eIF2 Met-tRNA binding factor activity (29); Protein biosynthesis > translation initiation > Pre-Initiation Complex (PIC) module > eIF3 mRNA-to-PIC binding complex (19)

Protein biosynthesis > translation initiation > Pre-Initiation Complex (PIC) module > eIF1 PIC assembly factor activity (5):
Asa3G02764 Asa5G01004 Asa6G04174 Asa6G04177 Asa8G01753

Protein biosynthesis > translation initiation > Pre-Initiation Complex (PIC) module > eIF2 Met-tRNA binding factor activity (29):
- Asa3G03927
- Asa3G01965
- Asa7G02374
- Asa5G00866
- Asa0G03389
- Asa8G00795
- Asa3G03185
- Asa7G07088
- Asa8G03281
- Asa1G04303
- Asa5G00839
- Asa8G01128
- Asa2G03999
- Asa2G00561
- Asa7G06722
- Asa7G02361
- Asa3G02730
- Asa6G02074
- Asa2G06602
- Asa7G04250
- Asa4G03969
- Asa2G06081
- Asa5G02485
- Asa1G02167
- Asa4G06320
- Asa6G02292
- Asa0G03363
- Asa5G04444
- Asa8G00796

Protein biosynthesis > translation initiation > Pre-Initiation Complex (PIC) module > eIF3 mRNA-to-PIC binding complex (19):
- Asa0G03286
- Asa0G03903
- Asa0G03904
- Asa0G05172
- Asa3G01245
- Asa3G01456
- Asa3G04766
- Asa4G00930
- Asa4G01199
- Asa4G06446
- Asa5G02500
- Asa5G02836
- Asa5G03661
- Asa6G01212
- Asa7G05065
- Asa7G05157
- Asa7G07148
- Asa7G07192
- Asa8G05783
